Organism: Oropetium thomaeum
Source: MapMan bin assignment (PLAZA 5.0)

Genes assigned to this bin (2):
- Ot_Chr3_gn34362
- Ot_Chr5_g03430

MapMan bin: Chromatin organisation > post-translational histone modification > PRC1 bifunctional histone ubiquitination and methylation reader complex > core components > modification writer component RING1
Identifier: 12.3.6.1.2
Parent bin: Chromatin organisation > post-translational histone modification > PRC1 bifunctional histone ubiquitination and methylation reader complex > core components
